MapMan bin: External stimuli response > pathogen > defense mechanisms > WRKY33-dependent plant immunity > WRKY33-activating protein (SIB)
Species: Solanum lycopersicum
Database: MapMan bin assignment (MapMan store resource 539)
Identifier: 26.9.3.3.2
Parent bin: External stimuli response > pathogen > defense mechanisms > WRKY33-dependent plant immunity

Genes assigned to this bin (2):
- LOC101268143 (sigma factor binding protein 1, chloroplastic)
- Solyc10g078440
